Organism: Seriola lalandi dorsalis. Proteins placed by automatic annotation (unreviewed entries).

Member: diphthine--ammonia ligase (EC 6.3.1.14). Genes: ENSSLDG00000021120.1 (A0A3B4YWQ3)
  diphthine-[translation elongation factor 2] + NH4(+) + ATP = diphthamide-[translation elongation factor 2] + AMP + diphosphate + H(+) [RHEA:19753]
Member: 2-(3-amino-3-carboxypropyl)histidine synthase (EC 2.5.1.108). Genes: ENSSLDG00000001942.1 (A0A3B4WDM8)
  L-histidyl-[translation elongation factor 2] + S-adenosyl-L-methionine = 2-[(3S)-amino-3-carboxypropyl]-L-histidyl-[translation elongation factor 2] + S-methyl-5'-thioadenosine + H(+) [RHEA:36783]
Member: diphthine methyl ester synthase (EC 2.1.1.314). Genes: ENSSLDG00000018885.1 (A0A3B4YN60)
  2-[(3S)-amino-3-carboxypropyl]-L-histidyl-[translation elongation factor 2] + 4 S-adenosyl-L-methionine = diphthine methyl ester-[translation elongation factor 2] + 4 S-adenosyl-L-homocysteine + 3 H(+) [RHEA:42652]
Other members. Genes: ENSSLDG00000010612.1 (A0A3B4XBA2)

Pathway: peptidyl-diphthamide biosynthesis (protein modification) in Seriola lalandi dorsalis.
